Peptide metabolism in Marvinbryantia foexigens I 52 DSM 14469
Subsystem of AGORA2 Marvinbryantia foexigens I 52 DSM 14469, a genome-scale metabolic model of Marvinbryantia foexigens I 52 DSM 14469, version 2.01. It holds 18 reactions and 3 genes.
Reactions are grouped by the subsystem they have in other AGORA2 strains.

1. Hydrolysis of L-alanyl-L-aspartate (ALAASP1c), EC 3.4.11.23
   L-alanyl-L-aspartate + H2O <-> L-alanine + L-aspartate  (cytoplasm)
   Genes: 478749.5.peg.2636 or 478749.5.peg.3335 or 478749.5.peg.4186

2. Hydrolysis of L-alanyl-L-glutamine (ALAGLN1c), EC 3.4.11.23
   L-alanyl-L-glutamine + H2O <-> L-alanine + L-glutamine  (cytoplasm)
   Genes: 478749.5.peg.2636 or 478749.5.peg.3335 or 478749.5.peg.4186

3. Hydrolysis of L-alanyl-L-glutamate (ALAGLU1c), EC 3.4.11.23
   L-alanyl-L-glutamate + H2O <-> L-alanine + L-glutamate  (cytoplasm)
   Genes: 478749.5.peg.2636 or 478749.5.peg.3335 or 478749.5.peg.4186

4. Hydrolysis of L-alanylglycine (ALAGLY1c), EC 3.4.11.23
   L-alanylglycine + H2O <-> L-alanine + Glycine  (cytoplasm)
   Genes: 478749.5.peg.2636 or 478749.5.peg.3335 or 478749.5.peg.4186

5. Hydrolysis of L-alanyl-L-histidine (ALAHIS1c), EC 3.4.11.23
   L-alanyl-L-histidine + H2O <-> L-alanine + L-histidine  (cytoplasm)
   Genes: 478749.5.peg.2636 or 478749.5.peg.3335 or 478749.5.peg.4186

6. Hydrolysis of L-alanyl-L-leucine (ALALEU1c), EC 3.4.11.23
   L-alanyl-L-leucine + H2O <-> L-alanine + L-leucine  (cytoplasm)
   Genes: 478749.5.peg.2636 or 478749.5.peg.3335 or 478749.5.peg.4186

7. Hydrolysis of L-alanyl-L-threonine (ALATHR1c), EC 3.4.11.23
   L-alanyl-L-threonine + H2O <-> L-alanine + L-threonine  (cytoplasm)
   Genes: 478749.5.peg.2636 or 478749.5.peg.3335 or 478749.5.peg.4186

8. Hydrolysis of L-methionyl-L-alanine (METALA1c), EC 3.4.11.23
   H2O + L-methionyl-L-alanine <-> L-alanine + L-methionine  (cytoplasm)
   Genes: 478749.5.peg.2636 or 478749.5.peg.3335 or 478749.5.peg.4186

9. Hydrolysis of Glycyl-L-methionine (GLYMET1c), EC 3.4.11.23
   Glycyl-L-methionine + H2O <-> Glycine + L-methionine  (cytoplasm)
   Genes: 478749.5.peg.2636 or 478749.5.peg.3335 or 478749.5.peg.4186

10. Hydrolysis of Glycyl-L-asparagine (GLYASN1c), EC 3.4.11.23
   Glycyl-L-asparagine + H2O <-> L-asparagine + Glycine  (cytoplasm)
   Genes: 478749.5.peg.2636 or 478749.5.peg.3335 or 478749.5.peg.4186

11. Hydrolysis of Glycyl-L-aspartate (GLYASP1c), EC 3.4.11.23
   Glycyl-L-aspartate + H2O <-> L-aspartate + Glycine  (cytoplasm)
   Genes: 478749.5.peg.2636 or 478749.5.peg.3335 or 478749.5.peg.4186

12. Hydrolysis of Glycyl-L-glutamine (GLYGLN1c), EC 3.4.11.23
   Glycyl-L-glutamine + H2O <-> L-glutamine + Glycine  (cytoplasm)
   Genes: 478749.5.peg.2636 or 478749.5.peg.3335 or 478749.5.peg.4186

13. Hydrolysis of Glycyl-L-glutamate (GLYGLU1c), EC 3.4.11.23
   Glycyl-L-glutamate + H2O <-> L-glutamate + Glycine  (cytoplasm)
   Genes: 478749.5.peg.2636 or 478749.5.peg.3335 or 478749.5.peg.4186

14. Hydrolysis of Glycylleucine (GLYLEUHYDROc), EC 3.4.11.2
   Glycylleucine + H2O <-> Glycine + L-leucine  (cytoplasm)
   Genes: 478749.5.peg.2636 or 478749.5.peg.3335 or 478749.5.peg.4186

15. Hydrolysis of Glycylphenylalanine (GLYPHEHYc), EC 3.4.11.2
   Glycylphenylalanine + H2O <-> Glycine + L-phenylalanine  (cytoplasm)
   Genes: 478749.5.peg.2636 or 478749.5.peg.3335 or 478749.5.peg.4186

16. Hydrolysis of Prolylglycine (GLYPROPRO1c), EC 3.4.13.18
   Glycylproline + H2O <-> Glycine + L-proline  (cytoplasm)
   Genes: 478749.5.peg.2636 or 478749.5.peg.3335 or 478749.5.peg.4186

17. Hydrolysis of Glycyl-L-tyrosine (GLYTYR1c), EC 3.4.11.23
   Glycyl-L-tyrosine + H2O <-> Glycine + L-tyrosine  (cytoplasm)
   Genes: 478749.5.peg.2636 or 478749.5.peg.3335 or 478749.5.peg.4186

18. Gly-Cys aminopeptidase (AMPTASEGC)
   Gly-Cys + H2O -> L-cysteine + Glycine  (cytoplasm)
   Genes: 478749.5.peg.2636 or 478749.5.peg.3335 or 478749.5.peg.4186